# Histidine metabolism - Acinetobacter larvae
KEGG pathway ala00340
Organism: Acinetobacter larvae (Prokaryotes > Bacteria > other Gammaproteobacteria > Acinetobacter)
Projected from a reference pathway through KEGG orthologs, so not all of it need apply to this organism.
Class: Metabolism > Amino acid metabolism

## Histidine biosynthesis, PRPP => histidine (module M00026, complete in this genome)
1) 5-Phospho-alpha-D-ribose 1-diphosphate <=> 1-(5-Phospho-D-ribosyl)-ATP. 1-(5-Phospho-D-ribosyl)-ATP + Diphosphate <=> ATP + 5-Phospho-alpha-D-ribose 1-diphosphate (R01071, EC 2.4.2.17). Catalysed by ATP phosphoribosyltransferase: BFG52_14110; ATP phosphoribosyltransferase regulatory subunit: BFG52_12045.
2) 1-(5-Phospho-D-ribosyl)-ATP => Phosphoribosyl-AMP. 1-(5-Phospho-D-ribosyl)-ATP + H2O <=> Phosphoribosyl-AMP + Diphosphate (R04035, EC 3.6.1.31). Catalysed by phosphoribosyl-AMP cyclohydrolase / phosphoribosyl-ATP pyrophosphohydrolase: BFG52_14005.
3) Phosphoribosyl-AMP => 5-(5-Phospho-D-ribosylaminoformimino)-1-(5-phosphoribosyl)-imidazole-4-carboxamide. Phosphoribosyl-AMP + H2O <=> 5-(5-Phospho-D-ribosylaminoformimino)-1-(5-phosphoribosyl)-imidazole-4-carboxamide (R04037, EC 3.5.4.19). Catalysed by phosphoribosyl-AMP cyclohydrolase / phosphoribosyl-ATP pyrophosphohydrolase: BFG52_14005.
4) 5-(5-Phospho-D-ribosylaminoformimino)-1-(5-phosphoribosyl)-imidazole-4-carboxamide <=> N-(5'-Phospho-D-1'-ribulosylformimino)-5-amino-1-(5''-phospho-D-ribosyl)-4-imidazolecarboxamide (R04640, EC 5.3.1.16). Catalysed by phosphoribosylformimino-5-aminoimidazole carboxamide ribotide isomerase: BFG52_01340.
5) N-(5'-Phospho-D-1'-ribulosylformimino)-5-amino-1-(5''-phospho-D-ribosyl)-4-imidazolecarboxamide => D-erythro-1-(Imidazol-4-yl)glycerol 3-phosphate. N-(5'-Phospho-D-1'-ribulosylformimino)-5-amino-1-(5''-phospho-D-ribosyl)-4-imidazolecarboxamide + L-Glutamine <=> D-erythro-1-(Imidazol-4-yl)glycerol 3-phosphate + 1-(5'-Phosphoribosyl)-5-amino-4-imidazolecarboxamide + L-Glutamate (R04558, EC 4.3.2.10). Catalysed by imidazole glycerol-phosphate synthase subunit HisF: BFG52_01325; imidazole glycerol-phosphate synthase subunit HisH: BFG52_01360.
6) D-erythro-1-(Imidazol-4-yl)glycerol 3-phosphate => 3-(Imidazol-4-yl)-2-oxopropyl phosphate. D-erythro-1-(Imidazol-4-yl)glycerol 3-phosphate <=> 3-(Imidazol-4-yl)-2-oxopropyl phosphate + H2O (R03457, EC 4.2.1.19). Catalysed by imidazoleglycerol-phosphate dehydratase: BFG52_01365.
7) 3-(Imidazol-4-yl)-2-oxopropyl phosphate <=> L-Histidinol phosphate. L-Histidinol phosphate + 2-Oxoglutarate <=> 3-(Imidazol-4-yl)-2-oxopropyl phosphate + L-Glutamate (R03243, EC 2.6.1.9). Catalysed by histidinol-phosphate aminotransferase: BFG52_14100.
8) L-Histidinol phosphate => L-Histidinol. L-Histidinol phosphate + H2O <=> L-Histidinol + Orthophosphate (R03013, EC 3.1.3.15). Catalysed by histidinol-phosphatase: BFG52_13845.
9) L-Histidinol => L-Histidinal. L-Histidinol + NAD+ <=> L-Histidinal + NADH + H+ (R03012, EC 1.1.1.23). Catalysed by histidinol dehydrogenase: BFG52_14105.
10) L-Histidinal => L-Histidine. L-Histidinal + H2O + NAD+ <=> L-Histidine + NADH + H+ (R01163, EC 1.1.1.23). Catalysed by histidinol dehydrogenase: BFG52_14105.

## Histidine degradation, histidine => N-formiminoglutamate => glutamate (module M00045, complete in this genome)
1) L-Histidine => Urocanate. L-Histidine <=> Urocanate + Ammonia (R01168, EC 4.3.1.3). Catalysed by histidine ammonia-lyase: BFG52_08335, BFG52_13620.
2) Urocanate => 4-Imidazolone-5-propanoate. 4-Imidazolone-5-propanoate <=> Urocanate + H2O (R02914, EC 4.2.1.49). Catalysed by urocanate hydratase: BFG52_08330.
3) 4-Imidazolone-5-propanoate => N-Formimino-L-glutamate. 4-Imidazolone-5-propanoate + H2O <=> N-Formimino-L-glutamate (R02288, EC 3.5.2.7). Catalysed by imidazolonepropionase: BFG52_08345.
4) N-Formimino-L-glutamate => N-Formyl-L-glutamate. Reaction R02286. No gene is listed for this step.
5) N-Formyl-L-glutamate => L-Glutamate. Reaction R00525. No gene is listed for this step.
  Alternative to steps 4-5: N-Formimino-L-glutamate => L-Glutamate. N-Formimino-L-glutamate + H2O <=> L-Glutamate + Formamide (R02285, EC 3.5.3.8). Catalysed by formiminoglutamase: BFG52_08350.

## Further reactions
  L-Glutamate + L-Cysteine => gamma-L-Glutamyl-L-cysteine. ATP + L-Glutamate + L-Cysteine <=> ADP + Orthophosphate + gamma-L-Glutamyl-L-cysteine (R00894, EC 6.3.2.2). Catalysed by glutamate---cysteine ligase: BFG52_16055.

## Modules complete in this genome
  Histidine biosynthesis, PRPP => histidine (M00026)
  Histidine degradation, histidine => N-formiminoglutamate => glutamate (M00045)
